Pathway: Naphthalene degradation - Kurthia sp. 11kri321
KEGG pathway kur00626
Organism: Kurthia sp. 11kri321 (Prokaryotes > Bacteria > Bacilli > Kurthia)
Projected from a reference pathway through KEGG orthologs, so not all of it need apply to this organism.
Class: Metabolism > Xenobiotics biodegradation and metabolism

Reactions:
  1-Hydroxymethylnaphthalene => 1-Naphthaldehyde. 1-Hydroxymethylnaphthalene + NAD+ <=> 1-Naphthaldehyde + NADH + H+ (R06917, EC 1.1.1.1). Catalysed by alcohol dehydrogenase, propanol-preferring: adh (ASO14_1152).
  (2-Naphthyl)methanol => 2-Naphthaldehyde. (2-Naphthyl)methanol + NAD+ <=> 2-Naphthaldehyde + NADH + H+ (R06927, EC 1.1.1.1). Catalysed by alcohol dehydrogenase, propanol-preferring: adh.
